MapMan bin: Multi-process regulation > TOR (Target Of Rapamycin) signalling > protein kinase (YAK1)
Species: Pisum sativum
Database: MapMan bin assignment (PLAZA 5.0)
Identifier: 27.10.3
Parent bin: Multi-process regulation > TOR (Target Of Rapamycin) signalling

Genes assigned to this bin (1):
- Psat4g111280
